A KEGG organism pathway
Organism: Candidatus Nitrosotenuis chungbukensis (Prokaryotes > Archaea > Nitrososphaerota > Nitrosotenuis)
Projected from a reference pathway through KEGG orthologs, so not all of it need apply to this organism.

## Reaction sequence 1 (genes listed for only part of it)
1. L-Arginine => Agmatine. L-Arginine <=> Agmatine + CO2 (R00566, EC 4.1.1.19). Catalysed by arginine decarboxylase: QVH35_10940.
2. Agmatine => Putrescine. Agmatine + H2O <=> Putrescine + Urea (R01157, EC 3.5.3.11). Catalysed by agmatinase: speB (QVH35_10605).
3. New starting compound: S-Adenosyl-L-methionine => S-Adenosylmethioninamine. Reaction R00178. No gene is listed for this step.
4. S-Adenosylmethioninamine + Putrescine => Spermidine. S-Adenosylmethioninamine + Putrescine <=> 5'-Methylthioadenosine + Spermidine (R01920, EC 2.5.1.16). Catalysed by spermidine synthase: QVH35_10735.

## Further reactions
  L-Proline => (S)-1-Pyrroline-5-carboxylate. L-Proline + Quinone <=> (S)-1-Pyrroline-5-carboxylate + Hydroquinone (R01253, EC 1.5.5.2). Catalysed by proline dehydrogenase: QVH35_04450.
  Creatinine <=> Creatine. Creatinine + H2O <=> Creatine (R01884, EC 3.5.2.10). Catalysed by creatinine amidohydrolase: QVH35_01695.
  N-Methylhydantoin <=> N-Carbamoylsarcosine. ATP + N-Methylhydantoin + 2 H2O <=> ADP + Orthophosphate + N-Carbamoylsarcosine (R03187, EC 3.5.2.14). Catalysed by N-methylhydantoinase A: QVH35_09355.

The pathway described above: Arginine and proline metabolism - Candidatus Nitrosotenuis chungbukensis
KEGG pathway nck00330
Class: Metabolism > Amino acid metabolism
